Organism: Solanum melongena
Source: PlantRegMap (part 4 of 6)
Method: promoter scan with the factor's binding motif, no further support

Genes with the motif in their promoter, continued:
Sme2.5_03204.1_g00005.1, Sme2.5_03205.1_g00001.1, Sme2.5_03213.1_g00003.1, Sme2.5_03214.1_g00003.1, Sme2.5_03214.1_g00004.1, Sme2.5_03216.1_g00004.1, Sme2.5_03218.1_g00002.1, Sme2.5_03219.1_g00004.1, Sme2.5_03219.1_g00006.1, Sme2.5_03220.1_g00001.1, Sme2.5_03220.1_g00003.1, Sme2.5_03222.1_g00005.1, Sme2.5_03223.1_g00005.1, Sme2.5_03225.1_g00005.1, Sme2.5_03226.1_g00008.1, Sme2.5_03227.1_g00002.1, Sme2.5_03227.1_g00006.1, Sme2.5_03228.1_g00002.1, Sme2.5_03228.1_g00006.1, Sme2.5_03230.1_g00001.1, Sme2.5_03231.1_g00004.1, Sme2.5_03231.1_g00005.1, Sme2.5_03231.1_g00006.1, Sme2.5_03233.1_g00006.1, Sme2.5_03234.1_g00007.1,
Sme2.5_03237.1_g00002.1, Sme2.5_03238.1_g00002.1, Sme2.5_03239.1_g00003.1, Sme2.5_03240.1_g00002.1, Sme2.5_03244.1_g00004.1, Sme2.5_03250.1_g00003.1, Sme2.5_03250.1_g00004.1, Sme2.5_03251.1_g00003.1, Sme2.5_03252.1_g00006.1, Sme2.5_03252.1_g00009.1, Sme2.5_03253.1_g00002.1, Sme2.5_03255.1_g00006.1, Sme2.5_03260.1_g00005.1, Sme2.5_03260.1_g00006.1, Sme2.5_03262.1_g00003.1, Sme2.5_03262.1_g00005.1, Sme2.5_03267.1_g00003.1, Sme2.5_03269.1_g00005.1, Sme2.5_03274.1_g00002.1, Sme2.5_03274.1_g00005.1, Sme2.5_03274.1_g00006.1, Sme2.5_03274.1_g00009.1, Sme2.5_03276.1_g00004.1, Sme2.5_03281.1_g00001.1, Sme2.5_03281.1_g00009.1,
Sme2.5_03284.1_g00003.1, Sme2.5_03286.1_g00012.1, Sme2.5_03287.1_g00007.1, Sme2.5_03291.1_g00002.1, Sme2.5_03291.1_g00004.1, Sme2.5_03291.1_g00008.1, Sme2.5_03293.1_g00001.1, Sme2.5_03293.1_g00002.1, Sme2.5_03294.1_g00005.1, Sme2.5_03294.1_g00006.1, Sme2.5_03294.1_g00007.1, Sme2.5_03294.1_g00008.1, Sme2.5_03296.1_g00003.1, Sme2.5_03296.1_g00007.1, Sme2.5_03297.1_g00004.1, Sme2.5_03297.1_g00005.1, Sme2.5_03301.1_g00001.1, Sme2.5_03301.1_g00003.1, Sme2.5_03302.1_g00002.1, Sme2.5_03302.1_g00003.1, Sme2.5_03305.1_g00004.1, Sme2.5_03309.1_g00002.1, Sme2.5_03311.1_g00012.1, Sme2.5_03311.1_g00013.1, Sme2.5_03313.1_g00006.1,
Sme2.5_03322.1_g00003.1, Sme2.5_03329.1_g00007.1, Sme2.5_03336.1_g00002.1, Sme2.5_03336.1_g00010.1, Sme2.5_03337.1_g00003.1, Sme2.5_03342.1_g00004.1, Sme2.5_03344.1_g00002.1, Sme2.5_03347.1_g00007.1, Sme2.5_03347.1_g00008.1, Sme2.5_03350.1_g00002.1, Sme2.5_03351.1_g00014.1, Sme2.5_03352.1_g00006.1, Sme2.5_03352.1_g00007.1, Sme2.5_03354.1_g00005.1, Sme2.5_03361.1_g00001.1, Sme2.5_03362.1_g00003.1, Sme2.5_03362.1_g00004.1, Sme2.5_03364.1_g00001.1, Sme2.5_03365.1_g00002.1, Sme2.5_03365.1_g00006.1, Sme2.5_03366.1_g00003.1, Sme2.5_03371.1_g00007.1, Sme2.5_03374.1_g00003.1, Sme2.5_03374.1_g00004.1, Sme2.5_03376.1_g00001.1,
Sme2.5_03376.1_g00006.1, Sme2.5_03377.1_g00005.1, Sme2.5_03377.1_g00006.1, Sme2.5_03378.1_g00004.1, Sme2.5_03378.1_g00005.1, Sme2.5_03380.1_g00007.1, Sme2.5_03381.1_g00002.1, Sme2.5_03381.1_g00003.1, Sme2.5_03381.1_g00004.1, Sme2.5_03382.1_g00002.1, Sme2.5_03383.1_g00003.1, Sme2.5_03383.1_g00005.1, Sme2.5_03388.1_g00002.1, Sme2.5_03389.1_g00006.1, Sme2.5_03390.1_g00001.1, Sme2.5_03391.1_g00010.1, Sme2.5_03393.1_g00002.1, Sme2.5_03393.1_g00003.1, Sme2.5_03393.1_g00005.1, Sme2.5_03394.1_g00003.1, Sme2.5_03396.1_g00003.1, Sme2.5_03397.1_g00003.1, Sme2.5_03398.1_g00002.1, Sme2.5_03400.1_g00003.1, Sme2.5_03401.1_g00002.1,
Sme2.5_03403.1_g00005.1, Sme2.5_03405.1_g00006.1, Sme2.5_03411.1_g00003.1, Sme2.5_03411.1_g00007.1, Sme2.5_03412.1_g00007.1, Sme2.5_03412.1_g00014.1, Sme2.5_03418.1_g00001.1, Sme2.5_03418.1_g00004.1, Sme2.5_03420.1_g00002.1, Sme2.5_03422.1_g00001.1, Sme2.5_03422.1_g00004.1, Sme2.5_03424.1_g00001.1, Sme2.5_03425.1_g00004.1, Sme2.5_03429.1_g00006.1, Sme2.5_03432.1_g00009.1, Sme2.5_03433.1_g00002.1, Sme2.5_03433.1_g00004.1, Sme2.5_03435.1_g00006.1, Sme2.5_03441.1_g00001.1, Sme2.5_03441.1_g00002.1, Sme2.5_03441.1_g00004.1, Sme2.5_03445.1_g00008.1, Sme2.5_03448.1_g00001.1, Sme2.5_03449.1_g00003.1, Sme2.5_03449.1_g00005.1,
Sme2.5_03453.1_g00001.1, Sme2.5_03454.1_g00005.1, Sme2.5_03455.1_g00002.1, Sme2.5_03456.1_g00002.1, Sme2.5_03460.1_g00003.1, Sme2.5_03463.1_g00001.1, Sme2.5_03468.1_g00002.1, Sme2.5_03475.1_g00005.1, Sme2.5_03475.1_g00006.1, Sme2.5_03475.1_g00009.1, Sme2.5_03476.1_g00001.1, Sme2.5_03476.1_g00003.1, Sme2.5_03476.1_g00004.1, Sme2.5_03478.1_g00004.1, Sme2.5_03479.1_g00005.1, Sme2.5_03482.1_g00001.1, Sme2.5_03483.1_g00005.1, Sme2.5_03484.1_g00004.1, Sme2.5_03484.1_g00005.1, Sme2.5_03484.1_g00006.1, Sme2.5_03486.1_g00005.1, Sme2.5_03488.1_g00003.1, Sme2.5_03489.1_g00003.1, Sme2.5_03489.1_g00013.1, Sme2.5_03490.1_g00003.1,
Sme2.5_03491.1_g00003.1, Sme2.5_03491.1_g00005.1, Sme2.5_03495.1_g00003.1, Sme2.5_03496.1_g00007.1, Sme2.5_03498.1_g00004.1, Sme2.5_03498.1_g00005.1, Sme2.5_03502.1_g00001.1, Sme2.5_03503.1_g00004.1, Sme2.5_03504.1_g00004.1, Sme2.5_03505.1_g00005.1, Sme2.5_03507.1_g00010.1, Sme2.5_03511.1_g00006.1, Sme2.5_03512.1_g00001.1, Sme2.5_03513.1_g00003.1, Sme2.5_03515.1_g00001.1, Sme2.5_03517.1_g00002.1, Sme2.5_03519.1_g00007.1, Sme2.5_03519.1_g00008.1, Sme2.5_03521.1_g00004.1, Sme2.5_03521.1_g00006.1, Sme2.5_03522.1_g00002.1, Sme2.5_03528.1_g00004.1, Sme2.5_03529.1_g00004.1, Sme2.5_03533.1_g00001.1, Sme2.5_03534.1_g00004.1,
Sme2.5_03534.1_g00013.1, Sme2.5_03537.1_g00008.1, Sme2.5_03537.1_g00009.1, Sme2.5_03537.1_g00010.1, Sme2.5_03538.1_g00004.1, Sme2.5_03539.1_g00001.1, Sme2.5_03539.1_g00005.1, Sme2.5_03543.1_g00007.1, Sme2.5_03544.1_g00007.1, Sme2.5_03545.1_g00001.1, Sme2.5_03545.1_g00003.1, Sme2.5_03546.1_g00005.1, Sme2.5_03546.1_g00008.1, Sme2.5_03549.1_g00008.1, Sme2.5_03551.1_g00002.1, Sme2.5_03551.1_g00006.1, Sme2.5_03552.1_g00001.1, Sme2.5_03554.1_g00005.1, Sme2.5_03555.1_g00005.1, Sme2.5_03555.1_g00008.1, Sme2.5_03556.1_g00001.1, Sme2.5_03556.1_g00002.1, Sme2.5_03556.1_g00005.1, Sme2.5_03558.1_g00001.1, Sme2.5_03561.1_g00005.1,
Sme2.5_03561.1_g00007.1, Sme2.5_03563.1_g00009.1, Sme2.5_03564.1_g00007.1, Sme2.5_03565.1_g00005.1, Sme2.5_03566.1_g00002.1, Sme2.5_03566.1_g00003.1, Sme2.5_03568.1_g00001.1, Sme2.5_03568.1_g00005.1, Sme2.5_03570.1_g00002.1, Sme2.5_03574.1_g00004.1, Sme2.5_03579.1_g00002.1, Sme2.5_03580.1_g00006.1, Sme2.5_03581.1_g00006.1, Sme2.5_03581.1_g00007.1, Sme2.5_03584.1_g00003.1, Sme2.5_03590.1_g00003.1, Sme2.5_03590.1_g00007.1, Sme2.5_03590.1_g00008.1, Sme2.5_03591.1_g00006.1, Sme2.5_03593.1_g00006.1, Sme2.5_03594.1_g00006.1, Sme2.5_03595.1_g00006.1, Sme2.5_03596.1_g00003.1, Sme2.5_03596.1_g00004.1, Sme2.5_03598.1_g00001.1,
Sme2.5_03602.1_g00002.1, Sme2.5_03602.1_g00005.1, Sme2.5_03605.1_g00003.1, Sme2.5_03615.1_g00005.1, Sme2.5_03615.1_g00011.1, Sme2.5_03616.1_g00009.1, Sme2.5_03621.1_g00006.1, Sme2.5_03623.1_g00005.1, Sme2.5_03623.1_g00011.1, Sme2.5_03627.1_g00001.1, Sme2.5_03628.1_g00001.1, Sme2.5_03630.1_g00001.1, Sme2.5_03632.1_g00002.1, Sme2.5_03632.1_g00003.1, Sme2.5_03634.1_g00004.1, Sme2.5_03635.1_g00001.1, Sme2.5_03635.1_g00005.1, Sme2.5_03636.1_g00002.1, Sme2.5_03637.1_g00010.1, Sme2.5_03639.1_g00002.1, Sme2.5_03640.1_g00002.1, Sme2.5_03640.1_g00003.1, Sme2.5_03644.1_g00009.1, Sme2.5_03646.1_g00001.1, Sme2.5_03650.1_g00002.1,
Sme2.5_03652.1_g00003.1, Sme2.5_03653.1_g00005.1, Sme2.5_03654.1_g00003.1, Sme2.5_03654.1_g00004.1, Sme2.5_03658.1_g00006.1, Sme2.5_03658.1_g00009.1, Sme2.5_03658.1_g00010.1, Sme2.5_03660.1_g00002.1, Sme2.5_03660.1_g00003.1, Sme2.5_03663.1_g00004.1, Sme2.5_03665.1_g00004.1, Sme2.5_03666.1_g00004.1, Sme2.5_03667.1_g00004.1, Sme2.5_03668.1_g00005.1, Sme2.5_03670.1_g00001.1, Sme2.5_03670.1_g00002.1, Sme2.5_03671.1_g00001.1, Sme2.5_03671.1_g00002.1, Sme2.5_03671.1_g00006.1, Sme2.5_03672.1_g00003.1, Sme2.5_03673.1_g00002.1, Sme2.5_03673.1_g00008.1, Sme2.5_03678.1_g00006.1, Sme2.5_03678.1_g00009.1, Sme2.5_03678.1_g00010.1,
Sme2.5_03678.1_g00011.1, Sme2.5_03678.1_g00016.1, Sme2.5_03678.1_g00018.1, Sme2.5_03680.1_g00006.1, Sme2.5_03681.1_g00001.1, Sme2.5_03681.1_g00002.1, Sme2.5_03681.1_g00003.1, Sme2.5_03681.1_g00005.1, Sme2.5_03682.1_g00001.1, Sme2.5_03682.1_g00002.1, Sme2.5_03682.1_g00010.1, Sme2.5_03684.1_g00001.1, Sme2.5_03685.1_g00003.1, Sme2.5_03685.1_g00004.1, Sme2.5_03686.1_g00005.1, Sme2.5_03687.1_g00003.1, Sme2.5_03690.1_g00005.1, Sme2.5_03692.1_g00002.1, Sme2.5_03695.1_g00001.1, Sme2.5_03699.1_g00001.1, Sme2.5_03706.1_g00006.1, Sme2.5_03707.1_g00008.1, Sme2.5_03708.1_g00006.1, Sme2.5_03710.1_g00002.1, Sme2.5_03712.1_g00001.1,
Sme2.5_03712.1_g00006.1, Sme2.5_03714.1_g00002.1, Sme2.5_03714.1_g00003.1, Sme2.5_03715.1_g00001.1, Sme2.5_03715.1_g00005.1, Sme2.5_03715.1_g00008.1, Sme2.5_03716.1_g00004.1, Sme2.5_03718.1_g00001.1, Sme2.5_03719.1_g00002.1, Sme2.5_03722.1_g00010.1, Sme2.5_03722.1_g00011.1, Sme2.5_03727.1_g00005.1, Sme2.5_03729.1_g00002.1, Sme2.5_03730.1_g00002.1, Sme2.5_03730.1_g00003.1, Sme2.5_03732.1_g00003.1, Sme2.5_03735.1_g00004.1, Sme2.5_03735.1_g00005.1, Sme2.5_03740.1_g00004.1, Sme2.5_03742.1_g00007.1, Sme2.5_03744.1_g00001.1, Sme2.5_03745.1_g00003.1, Sme2.5_03752.1_g00002.1, Sme2.5_03752.1_g00004.1, Sme2.5_03753.1_g00003.1,
Sme2.5_03755.1_g00005.1, Sme2.5_03762.1_g00003.1, Sme2.5_03766.1_g00002.1, Sme2.5_03766.1_g00005.1, Sme2.5_03768.1_g00004.1, Sme2.5_03773.1_g00001.1, Sme2.5_03774.1_g00001.1, Sme2.5_03774.1_g00005.1, Sme2.5_03775.1_g00002.1, Sme2.5_03780.1_g00003.1, Sme2.5_03780.1_g00004.1, Sme2.5_03781.1_g00001.1, Sme2.5_03781.1_g00003.1, Sme2.5_03784.1_g00002.1, Sme2.5_03788.1_g00001.1, Sme2.5_03788.1_g00003.1, Sme2.5_03788.1_g00004.1, Sme2.5_03789.1_g00003.1, Sme2.5_03790.1_g00001.1, Sme2.5_03790.1_g00003.1, Sme2.5_03791.1_g00002.1, Sme2.5_03792.1_g00005.1, Sme2.5_03794.1_g00002.1, Sme2.5_03794.1_g00003.1, Sme2.5_03794.1_g00005.1,
Sme2.5_03795.1_g00003.1, Sme2.5_03798.1_g00002.1, Sme2.5_03801.1_g00004.1, Sme2.5_03801.1_g00005.1, Sme2.5_03807.1_g00004.1, Sme2.5_03807.1_g00005.1, Sme2.5_03807.1_g00008.1, Sme2.5_03809.1_g00002.1, Sme2.5_03810.1_g00010.1, Sme2.5_03816.1_g00006.1, Sme2.5_03817.1_g00002.1, Sme2.5_03817.1_g00006.1, Sme2.5_03817.1_g00007.1, Sme2.5_03818.1_g00003.1, Sme2.5_03818.1_g00004.1, Sme2.5_03821.1_g00006.1, Sme2.5_03822.1_g00004.1, Sme2.5_03824.1_g00001.1, Sme2.5_03826.1_g00001.1, Sme2.5_03836.1_g00002.1, Sme2.5_03837.1_g00004.1, Sme2.5_03837.1_g00005.1, Sme2.5_03839.1_g00003.1, Sme2.5_03842.1_g00003.1, Sme2.5_03842.1_g00009.1,
Sme2.5_03845.1_g00004.1, Sme2.5_03847.1_g00006.1, Sme2.5_03848.1_g00004.1, Sme2.5_03849.1_g00003.1, Sme2.5_03852.1_g00002.1, Sme2.5_03852.1_g00004.1, Sme2.5_03854.1_g00006.1, Sme2.5_03860.1_g00004.1, Sme2.5_03866.1_g00001.1, Sme2.5_03868.1_g00005.1, Sme2.5_03870.1_g00005.1, Sme2.5_03872.1_g00005.1, Sme2.5_03873.1_g00007.1, Sme2.5_03876.1_g00002.1, Sme2.5_03876.1_g00006.1, Sme2.5_03877.1_g00005.1, Sme2.5_03877.1_g00007.1, Sme2.5_03879.1_g00008.1, Sme2.5_03879.1_g00011.1, Sme2.5_03883.1_g00003.1, Sme2.5_03883.1_g00004.1, Sme2.5_03884.1_g00002.1, Sme2.5_03887.1_g00004.1, Sme2.5_03887.1_g00005.1, Sme2.5_03891.1_g00003.1,
Sme2.5_03894.1_g00003.1, Sme2.5_03895.1_g00002.1, Sme2.5_03896.1_g00006.1, Sme2.5_03897.1_g00003.1, Sme2.5_03898.1_g00006.1, Sme2.5_03907.1_g00004.1, Sme2.5_03907.1_g00005.1, Sme2.5_03911.1_g00005.1, Sme2.5_03915.1_g00006.1, Sme2.5_03921.1_g00004.1, Sme2.5_03922.1_g00002.1, Sme2.5_03926.1_g00003.1, Sme2.5_03928.1_g00001.1, Sme2.5_03929.1_g00001.1, Sme2.5_03931.1_g00003.1, Sme2.5_03933.1_g00003.1, Sme2.5_03933.1_g00007.1, Sme2.5_03936.1_g00010.1, Sme2.5_03938.1_g00005.1, Sme2.5_03938.1_g00009.1, Sme2.5_03940.1_g00002.1, Sme2.5_03943.1_g00003.1, Sme2.5_03944.1_g00006.1, Sme2.5_03950.1_g00002.1, Sme2.5_03951.1_g00001.1,
Sme2.5_03951.1_g00002.1, Sme2.5_03953.1_g00001.1, Sme2.5_03953.1_g00002.1, Sme2.5_03959.1_g00004.1, Sme2.5_03963.1_g00003.1, Sme2.5_03963.1_g00007.1, Sme2.5_03964.1_g00004.1, Sme2.5_03969.1_g00003.1, Sme2.5_03969.1_g00004.1, Sme2.5_03970.1_g00008.1, Sme2.5_03979.1_g00001.1, Sme2.5_03980.1_g00002.1, Sme2.5_03981.1_g00002.1, Sme2.5_03981.1_g00005.1, Sme2.5_03983.1_g00003.1, Sme2.5_03983.1_g00004.1, Sme2.5_03983.1_g00007.1, Sme2.5_03984.1_g00004.1, Sme2.5_03985.1_g00002.1, Sme2.5_03990.1_g00002.1, Sme2.5_03992.1_g00004.1, Sme2.5_03994.1_g00004.1, Sme2.5_03996.1_g00004.1, Sme2.5_03997.1_g00002.1, Sme2.5_03997.1_g00006.1,
Sme2.5_03999.1_g00003.1, Sme2.5_04000.1_g00006.1, Sme2.5_04001.1_g00005.1, Sme2.5_04005.1_g00006.1, Sme2.5_04007.1_g00013.1, Sme2.5_04008.1_g00004.1, Sme2.5_04012.1_g00002.1, Sme2.5_04012.1_g00003.1, Sme2.5_04012.1_g00005.1, Sme2.5_04013.1_g00004.1, Sme2.5_04014.1_g00003.1, Sme2.5_04017.1_g00005.1, Sme2.5_04017.1_g00006.1, Sme2.5_04017.1_g00012.1, Sme2.5_04022.1_g00004.1, Sme2.5_04025.1_g00001.1, Sme2.5_04025.1_g00004.1, Sme2.5_04025.1_g00006.1, Sme2.5_04026.1_g00004.1, Sme2.5_04026.1_g00005.1, Sme2.5_04028.1_g00009.1, Sme2.5_04029.1_g00005.1, Sme2.5_04031.1_g00006.1, Sme2.5_04037.1_g00003.1, Sme2.5_04040.1_g00001.1,
Sme2.5_04041.1_g00005.1, Sme2.5_04043.1_g00005.1, Sme2.5_04047.1_g00005.1, Sme2.5_04048.1_g00006.1, Sme2.5_04050.1_g00001.1, Sme2.5_04050.1_g00005.1, Sme2.5_04052.1_g00006.1, Sme2.5_04054.1_g00006.1, Sme2.5_04054.1_g00008.1, Sme2.5_04055.1_g00001.1, Sme2.5_04062.1_g00005.1, Sme2.5_04064.1_g00002.1, Sme2.5_04067.1_g00002.1, Sme2.5_04068.1_g00003.1, Sme2.5_04069.1_g00005.1, Sme2.5_04071.1_g00002.1, Sme2.5_04071.1_g00007.1, Sme2.5_04074.1_g00007.1, Sme2.5_04077.1_g00001.1, Sme2.5_04077.1_g00002.1, Sme2.5_04079.1_g00004.1, Sme2.5_04086.1_g00002.1, Sme2.5_04086.1_g00004.1, Sme2.5_04087.1_g00003.1, Sme2.5_04088.1_g00002.1,
Sme2.5_04088.1_g00004.1, Sme2.5_04089.1_g00004.1, Sme2.5_04089.1_g00006.1, Sme2.5_04090.1_g00002.1, Sme2.5_04090.1_g00006.1, Sme2.5_04097.1_g00001.1, Sme2.5_04097.1_g00003.1, Sme2.5_04098.1_g00001.1, Sme2.5_04102.1_g00003.1, Sme2.5_04102.1_g00014.1, Sme2.5_04104.1_g00007.1, Sme2.5_04106.1_g00003.1, Sme2.5_04106.1_g00005.1, Sme2.5_04106.1_g00007.1, Sme2.5_04106.1_g00008.1, Sme2.5_04108.1_g00004.1, Sme2.5_04109.1_g00002.1, Sme2.5_04110.1_g00016.1, Sme2.5_04113.1_g00005.1, Sme2.5_04113.1_g00008.1, Sme2.5_04116.1_g00005.1, Sme2.5_04122.1_g00004.1, Sme2.5_04123.1_g00006.1, Sme2.5_04124.1_g00009.1, Sme2.5_04138.1_g00005.1,
Sme2.5_04139.1_g00003.1, Sme2.5_04141.1_g00001.1, Sme2.5_04142.1_g00001.1, Sme2.5_04142.1_g00004.1, Sme2.5_04145.1_g00004.1, Sme2.5_04145.1_g00005.1, Sme2.5_04146.1_g00003.1, Sme2.5_04148.1_g00001.1, Sme2.5_04148.1_g00004.1, Sme2.5_04149.1_g00003.1, Sme2.5_04151.1_g00003.1, Sme2.5_04152.1_g00001.1, Sme2.5_04153.1_g00002.1, Sme2.5_04154.1_g00006.1, Sme2.5_04155.1_g00001.1, Sme2.5_04157.1_g00001.1, Sme2.5_04157.1_g00003.1, Sme2.5_04162.1_g00003.1, Sme2.5_04165.1_g00001.1, Sme2.5_04165.1_g00002.1, Sme2.5_04168.1_g00002.1, Sme2.5_04169.1_g00002.1, Sme2.5_04169.1_g00003.1, Sme2.5_04171.1_g00003.1, Sme2.5_04173.1_g00003.1,
Sme2.5_04174.1_g00001.1, Sme2.5_04176.1_g00002.1, Sme2.5_04177.1_g00002.1, Sme2.5_04178.1_g00002.1, Sme2.5_04180.1_g00004.1, Sme2.5_04183.1_g00004.1, Sme2.5_04185.1_g00004.1, Sme2.5_04185.1_g00005.1, Sme2.5_04187.1_g00003.1, Sme2.5_04190.1_g00004.1, Sme2.5_04190.1_g00006.1, Sme2.5_04191.1_g00001.1, Sme2.5_04192.1_g00004.1, Sme2.5_04194.1_g00002.1, Sme2.5_04196.1_g00002.1, Sme2.5_04198.1_g00005.1, Sme2.5_04200.1_g00005.1, Sme2.5_04201.1_g00005.1, Sme2.5_04205.1_g00001.1, Sme2.5_04208.1_g00001.1, Sme2.5_04208.1_g00002.1, Sme2.5_04208.1_g00004.1, Sme2.5_04208.1_g00010.1, Sme2.5_04212.1_g00001.1, Sme2.5_04214.1_g00002.1,
Sme2.5_04219.1_g00003.1, Sme2.5_04220.1_g00002.1, Sme2.5_04221.1_g00010.1, Sme2.5_04224.1_g00001.1, Sme2.5_04224.1_g00003.1, Sme2.5_04224.1_g00005.1, Sme2.5_04224.1_g00008.1, Sme2.5_04224.1_g00009.1, Sme2.5_04225.1_g00003.1, Sme2.5_04231.1_g00001.1, Sme2.5_04231.1_g00004.1, Sme2.5_04239.1_g00001.1, Sme2.5_04239.1_g00005.1, Sme2.5_04246.1_g00004.1, Sme2.5_04251.1_g00005.1, Sme2.5_04251.1_g00014.1, Sme2.5_04252.1_g00002.1, Sme2.5_04254.1_g00003.1, Sme2.5_04260.1_g00001.1, Sme2.5_04261.1_g00004.1, Sme2.5_04262.1_g00001.1, Sme2.5_04265.1_g00002.1, Sme2.5_04266.1_g00005.1, Sme2.5_04267.1_g00004.1, Sme2.5_04268.1_g00001.1,
Sme2.5_04269.1_g00002.1, Sme2.5_04273.1_g00001.1, Sme2.5_04273.1_g00003.1, Sme2.5_04275.1_g00002.1, Sme2.5_04275.1_g00003.1, Sme2.5_04275.1_g00005.1, Sme2.5_04277.1_g00003.1, Sme2.5_04278.1_g00007.1, Sme2.5_04282.1_g00003.1, Sme2.5_04285.1_g00002.1, Sme2.5_04285.1_g00005.1, Sme2.5_04286.1_g00003.1, Sme2.5_04287.1_g00005.1, Sme2.5_04287.1_g00007.1, Sme2.5_04292.1_g00002.1, Sme2.5_04292.1_g00004.1, Sme2.5_04292.1_g00006.1, Sme2.5_04297.1_g00003.1, Sme2.5_04299.1_g00002.1, Sme2.5_04299.1_g00006.1, Sme2.5_04302.1_g00005.1, Sme2.5_04303.1_g00002.1, Sme2.5_04308.1_g00004.1, Sme2.5_04308.1_g00005.1, Sme2.5_04308.1_g00006.1,
Sme2.5_04309.1_g00001.1, Sme2.5_04312.1_g00001.1, Sme2.5_04312.1_g00006.1, Sme2.5_04321.1_g00002.1, Sme2.5_04323.1_g00008.1, Sme2.5_04324.1_g00003.1, Sme2.5_04324.1_g00004.1, Sme2.5_04325.1_g00004.1, Sme2.5_04329.1_g00001.1, Sme2.5_04329.1_g00004.1, Sme2.5_04332.1_g00004.1, Sme2.5_04332.1_g00007.1, Sme2.5_04333.1_g00005.1, Sme2.5_04334.1_g00007.1, Sme2.5_04335.1_g00003.1, Sme2.5_04335.1_g00005.1, Sme2.5_04335.1_g00006.1, Sme2.5_04338.1_g00003.1, Sme2.5_04339.1_g00001.1, Sme2.5_04340.1_g00002.1, Sme2.5_04340.1_g00004.1, Sme2.5_04351.1_g00005.1, Sme2.5_04354.1_g00004.1, Sme2.5_04356.1_g00003.1, Sme2.5_04357.1_g00002.1,
Sme2.5_04358.1_g00002.1, Sme2.5_04358.1_g00004.1, Sme2.5_04358.1_g00005.1, Sme2.5_04359.1_g00001.1, Sme2.5_04361.1_g00003.1, Sme2.5_04362.1_g00001.1, Sme2.5_04364.1_g00005.1, Sme2.5_04365.1_g00003.1, Sme2.5_04368.1_g00003.1, Sme2.5_04370.1_g00007.1, Sme2.5_04372.1_g00004.1, Sme2.5_04375.1_g00009.1, Sme2.5_04375.1_g00011.1, Sme2.5_04375.1_g00012.1, Sme2.5_04383.1_g00001.1, Sme2.5_04384.1_g00001.1, Sme2.5_04384.1_g00002.1, Sme2.5_04387.1_g00009.1, Sme2.5_04388.1_g00004.1, Sme2.5_04391.1_g00005.1, Sme2.5_04394.1_g00004.1, Sme2.5_04394.1_g00005.1, Sme2.5_04396.1_g00005.1, Sme2.5_04398.1_g00001.1, Sme2.5_04398.1_g00002.1,
Sme2.5_04398.1_g00004.1, Sme2.5_04401.1_g00002.1, Sme2.5_04401.1_g00003.1, Sme2.5_04402.1_g00002.1, Sme2.5_04403.1_g00003.1, Sme2.5_04404.1_g00008.1, Sme2.5_04404.1_g00011.1, Sme2.5_04405.1_g00006.1, Sme2.5_04410.1_g00001.1, Sme2.5_04411.1_g00002.1, Sme2.5_04411.1_g00004.1, Sme2.5_04411.1_g00005.1, Sme2.5_04412.1_g00002.1, Sme2.5_04413.1_g00009.1, Sme2.5_04418.1_g00005.1, Sme2.5_04422.1_g00002.1, Sme2.5_04423.1_g00003.1, Sme2.5_04427.1_g00005.1, Sme2.5_04428.1_g00002.1, Sme2.5_04431.1_g00002.1, Sme2.5_04433.1_g00001.1, Sme2.5_04437.1_g00002.1, Sme2.5_04442.1_g00004.1, Sme2.5_04444.1_g00003.1, Sme2.5_04449.1_g00002.1,
Sme2.5_04450.1_g00003.1, Sme2.5_04453.1_g00004.1, Sme2.5_04454.1_g00010.1, Sme2.5_04456.1_g00002.1, Sme2.5_04456.1_g00004.1, Sme2.5_04457.1_g00003.1, Sme2.5_04459.1_g00005.1, Sme2.5_04462.1_g00003.1, Sme2.5_04463.1_g00005.1, Sme2.5_04464.1_g00004.1, Sme2.5_04464.1_g00008.1, Sme2.5_04465.1_g00005.1, Sme2.5_04470.1_g00001.1, Sme2.5_04470.1_g00002.1, Sme2.5_04471.1_g00003.1, Sme2.5_04471.1_g00004.1, Sme2.5_04472.1_g00003.1, Sme2.5_04472.1_g00004.1, Sme2.5_04475.1_g00002.1, Sme2.5_04476.1_g00002.1, Sme2.5_04477.1_g00002.1, Sme2.5_04477.1_g00006.1, Sme2.5_04477.1_g00007.1, Sme2.5_04479.1_g00002.1, Sme2.5_04479.1_g00004.1,
Sme2.5_04490.1_g00004.1, Sme2.5_04491.1_g00003.1, Sme2.5_04493.1_g00003.1, Sme2.5_04494.1_g00005.1, Sme2.5_04498.1_g00002.1, Sme2.5_04498.1_g00003.1, Sme2.5_04502.1_g00005.1, Sme2.5_04504.1_g00003.1, Sme2.5_04508.1_g00004.1, Sme2.5_04511.1_g00003.1, Sme2.5_04514.1_g00004.1, Sme2.5_04516.1_g00001.1, Sme2.5_04517.1_g00003.1, Sme2.5_04519.1_g00002.1, Sme2.5_04520.1_g00004.1, Sme2.5_04520.1_g00005.1, Sme2.5_04521.1_g00001.1, Sme2.5_04523.1_g00001.1, Sme2.5_04531.1_g00002.1, Sme2.5_04537.1_g00001.1, Sme2.5_04537.1_g00002.1, Sme2.5_04540.1_g00002.1, Sme2.5_04540.1_g00004.1, Sme2.5_04541.1_g00006.1, Sme2.5_04542.1_g00001.1,
Sme2.5_04542.1_g00006.1, Sme2.5_04547.1_g00003.1, Sme2.5_04549.1_g00003.1, Sme2.5_04550.1_g00005.1, Sme2.5_04553.1_g00001.1, Sme2.5_04555.1_g00005.1, Sme2.5_04557.1_g00002.1, Sme2.5_04561.1_g00001.1, Sme2.5_04561.1_g00003.1, Sme2.5_04562.1_g00003.1, Sme2.5_04562.1_g00005.1, Sme2.5_04564.1_g00006.1, Sme2.5_04566.1_g00002.1, Sme2.5_04567.1_g00003.1, Sme2.5_04567.1_g00004.1, Sme2.5_04568.1_g00001.1, Sme2.5_04575.1_g00002.1, Sme2.5_04577.1_g00002.1, Sme2.5_04581.1_g00002.1, Sme2.5_04581.1_g00004.1, Sme2.5_04581.1_g00005.1, Sme2.5_04581.1_g00010.1, Sme2.5_04584.1_g00004.1, Sme2.5_04588.1_g00003.1, Sme2.5_04590.1_g00002.1,
Sme2.5_04590.1_g00005.1, Sme2.5_04592.1_g00003.1, Sme2.5_04592.1_g00005.1, Sme2.5_04596.1_g00003.1, Sme2.5_04599.1_g00001.1, Sme2.5_04599.1_g00002.1, Sme2.5_04600.1_g00002.1, Sme2.5_04606.1_g00003.1, Sme2.5_04606.1_g00004.1, Sme2.5_04606.1_g00007.1, Sme2.5_04609.1_g00005.1, Sme2.5_04613.1_g00003.1, Sme2.5_04615.1_g00004.1, Sme2.5_04615.1_g00007.1, Sme2.5_04619.1_g00001.1, Sme2.5_04619.1_g00003.1, Sme2.5_04620.1_g00001.1, Sme2.5_04628.1_g00001.1, Sme2.5_04637.1_g00004.1, Sme2.5_04644.1_g00003.1, Sme2.5_04645.1_g00003.1, Sme2.5_04648.1_g00004.1, Sme2.5_04649.1_g00004.1, Sme2.5_04649.1_g00005.1, Sme2.5_04650.1_g00002.1,
Sme2.5_04650.1_g00003.1, Sme2.5_04651.1_g00004.1, Sme2.5_04655.1_g00001.1, Sme2.5_04655.1_g00008.1, Sme2.5_04660.1_g00005.1, Sme2.5_04663.1_g00001.1, Sme2.5_04670.1_g00002.1, Sme2.5_04670.1_g00003.1, Sme2.5_04671.1_g00002.1, Sme2.5_04673.1_g00003.1, Sme2.5_04675.1_g00002.1, Sme2.5_04676.1_g00002.1, Sme2.5_04677.1_g00008.1, Sme2.5_04678.1_g00001.1, Sme2.5_04678.1_g00002.1, Sme2.5_04681.1_g00001.1, Sme2.5_04686.1_g00002.1, Sme2.5_04686.1_g00003.1, Sme2.5_04691.1_g00002.1, Sme2.5_04695.1_g00001.1, Sme2.5_04696.1_g00002.1, Sme2.5_04696.1_g00007.1, Sme2.5_04698.1_g00002.1, Sme2.5_04700.1_g00005.1, Sme2.5_04705.1_g00003.1,
Sme2.5_04705.1_g00007.1, Sme2.5_04705.1_g00008.1, Sme2.5_04709.1_g00004.1, Sme2.5_04709.1_g00007.1, Sme2.5_04709.1_g00009.1, Sme2.5_04709.1_g00010.1, Sme2.5_04712.1_g00004.1, Sme2.5_04713.1_g00007.1, Sme2.5_04714.1_g00006.1, Sme2.5_04720.1_g00001.1, Sme2.5_04726.1_g00006.1, Sme2.5_04729.1_g00002.1, Sme2.5_04730.1_g00002.1, Sme2.5_04732.1_g00003.1, Sme2.5_04732.1_g00004.1, Sme2.5_04732.1_g00006.1, Sme2.5_04735.1_g00005.1, Sme2.5_04737.1_g00006.1, Sme2.5_04738.1_g00002.1, Sme2.5_04738.1_g00005.1, Sme2.5_04739.1_g00004.1, Sme2.5_04742.1_g00007.1, Sme2.5_04744.1_g00002.1, Sme2.5_04747.1_g00002.1, Sme2.5_04749.1_g00004.1,
Sme2.5_04749.1_g00005.1, Sme2.5_04750.1_g00001.1, Sme2.5_04750.1_g00006.1, Sme2.5_04752.1_g00001.1, Sme2.5_04752.1_g00003.1, Sme2.5_04754.1_g00002.1, Sme2.5_04756.1_g00004.1, Sme2.5_04760.1_g00002.1, Sme2.5_04764.1_g00001.1, Sme2.5_04764.1_g00002.1, Sme2.5_04764.1_g00003.1, Sme2.5_04767.1_g00002.1, Sme2.5_04767.1_g00005.1, Sme2.5_04768.1_g00001.1, Sme2.5_04772.1_g00001.1, Sme2.5_04773.1_g00006.1, Sme2.5_04773.1_g00007.1, Sme2.5_04776.1_g00008.1, Sme2.5_04780.1_g00005.1, Sme2.5_04781.1_g00001.1, Sme2.5_04781.1_g00002.1, Sme2.5_04783.1_g00003.1, Sme2.5_04788.1_g00002.1, Sme2.5_04788.1_g00003.1, Sme2.5_04789.1_g00001.1,
Sme2.5_04791.1_g00004.1, Sme2.5_04792.1_g00003.1, Sme2.5_04794.1_g00002.1, Sme2.5_04796.1_g00004.1, Sme2.5_04797.1_g00001.1, Sme2.5_04797.1_g00004.1, Sme2.5_04797.1_g00008.1, Sme2.5_04801.1_g00002.1, Sme2.5_04806.1_g00001.1, Sme2.5_04806.1_g00004.1, Sme2.5_04810.1_g00005.1, Sme2.5_04812.1_g00002.1, Sme2.5_04813.1_g00002.1, Sme2.5_04814.1_g00004.1, Sme2.5_04815.1_g00006.1, Sme2.5_04816.1_g00001.1, Sme2.5_04816.1_g00007.1, Sme2.5_04824.1_g00002.1, Sme2.5_04826.1_g00005.1, Sme2.5_04826.1_g00006.1, Sme2.5_04829.1_g00001.1, Sme2.5_04830.1_g00003.1, Sme2.5_04833.1_g00004.1, Sme2.5_04835.1_g00002.1, Sme2.5_04836.1_g00001.1,
Sme2.5_04839.1_g00004.1, Sme2.5_04848.1_g00001.1, Sme2.5_04848.1_g00004.1, Sme2.5_04861.1_g00006.1, Sme2.5_04863.1_g00001.1, Sme2.5_04863.1_g00002.1, Sme2.5_04865.1_g00005.1, Sme2.5_04866.1_g00003.1, Sme2.5_04868.1_g00004.1, Sme2.5_04869.1_g00003.1, Sme2.5_04869.1_g00008.1, Sme2.5_04871.1_g00002.1, Sme2.5_04871.1_g00003.1, Sme2.5_04873.1_g00001.1, Sme2.5_04878.1_g00003.1, Sme2.5_04880.1_g00006.1, Sme2.5_04883.1_g00001.1, Sme2.5_04888.1_g00001.1, Sme2.5_04891.1_g00001.1, Sme2.5_04898.1_g00002.1, Sme2.5_04900.1_g00005.1, Sme2.5_04901.1_g00004.1, Sme2.5_04902.1_g00003.1, Sme2.5_04905.1_g00006.1, Sme2.5_04906.1_g00007.1,
Sme2.5_04906.1_g00008.1, Sme2.5_04911.1_g00003.1, Sme2.5_04914.1_g00002.1, Sme2.5_04919.1_g00007.1, Sme2.5_04923.1_g00001.1, Sme2.5_04927.1_g00005.1, Sme2.5_04937.1_g00001.1, Sme2.5_04938.1_g00001.1, Sme2.5_04939.1_g00002.1, Sme2.5_04943.1_g00001.1, Sme2.5_04946.1_g00002.1, Sme2.5_04948.1_g00005.1, Sme2.5_04952.1_g00004.1, Sme2.5_04954.1_g00003.1, Sme2.5_04959.1_g00004.1, Sme2.5_04961.1_g00003.1, Sme2.5_04962.1_g00003.1, Sme2.5_04964.1_g00006.1, Sme2.5_04966.1_g00004.1, Sme2.5_04974.1_g00005.1, Sme2.5_04978.1_g00004.1, Sme2.5_04981.1_g00003.1, Sme2.5_04983.1_g00001.1, Sme2.5_04983.1_g00006.1, Sme2.5_05003.1_g00003.1,
Sme2.5_05009.1_g00003.1, Sme2.5_05012.1_g00009.1, Sme2.5_05012.1_g00011.1, Sme2.5_05015.1_g00001.1, Sme2.5_05015.1_g00003.1, Sme2.5_05019.1_g00004.1, Sme2.5_05022.1_g00004.1, Sme2.5_05024.1_g00006.1, Sme2.5_05027.1_g00002.1, Sme2.5_05030.1_g00003.1, Sme2.5_05030.1_g00006.1, Sme2.5_05030.1_g00007.1, Sme2.5_05036.1_g00004.1, Sme2.5_05038.1_g00001.1, Sme2.5_05040.1_g00001.1, Sme2.5_05042.1_g00001.1, Sme2.5_05043.1_g00006.1, Sme2.5_05045.1_g00002.1, Sme2.5_05045.1_g00004.1, Sme2.5_05048.1_g00006.1, Sme2.5_05052.1_g00001.1, Sme2.5_05052.1_g00004.1, Sme2.5_05054.1_g00001.1, Sme2.5_05055.1_g00004.1, Sme2.5_05059.1_g00004.1,
Sme2.5_05064.1_g00004.1, Sme2.5_05066.1_g00005.1, Sme2.5_05066.1_g00006.1, Sme2.5_05067.1_g00001.1, Sme2.5_05069.1_g00002.1, Sme2.5_05069.1_g00003.1, Sme2.5_05072.1_g00007.1, Sme2.5_05073.1_g00001.1, Sme2.5_05073.1_g00002.1, Sme2.5_05086.1_g00002.1, Sme2.5_05086.1_g00004.1, Sme2.5_05087.1_g00003.1, Sme2.5_05092.1_g00004.1, Sme2.5_05092.1_g00009.1, Sme2.5_05093.1_g00005.1, Sme2.5_05102.1_g00002.1, Sme2.5_05102.1_g00003.1, Sme2.5_05104.1_g00005.1, Sme2.5_05106.1_g00002.1, Sme2.5_05106.1_g00003.1, Sme2.5_05107.1_g00001.1, Sme2.5_05108.1_g00003.1, Sme2.5_05111.1_g00004.1, Sme2.5_05114.1_g00001.1, Sme2.5_05117.1_g00002.1,
Sme2.5_05121.1_g00001.1, Sme2.5_05122.1_g00001.1, Sme2.5_05122.1_g00003.1, Sme2.5_05122.1_g00004.1, Sme2.5_05123.1_g00001.1, Sme2.5_05126.1_g00006.1, Sme2.5_05129.1_g00004.1, Sme2.5_05130.1_g00007.1, Sme2.5_05131.1_g00004.1, Sme2.5_05136.1_g00001.1, Sme2.5_05136.1_g00008.1, Sme2.5_05136.1_g00010.1, Sme2.5_05137.1_g00005.1, Sme2.5_05142.1_g00002.1, Sme2.5_05143.1_g00001.1, Sme2.5_05148.1_g00001.1, Sme2.5_05149.1_g00002.1, Sme2.5_05153.1_g00005.1, Sme2.5_05154.1_g00003.1, Sme2.5_05155.1_g00001.1, Sme2.5_05163.1_g00003.1, Sme2.5_05164.1_g00001.1, Sme2.5_05168.1_g00006.1, Sme2.5_05169.1_g00003.1, Sme2.5_05172.1_g00004.1,
Sme2.5_05172.1_g00006.1, Sme2.5_05172.1_g00007.1, Sme2.5_05174.1_g00001.1, Sme2.5_05180.1_g00001.1, Sme2.5_05180.1_g00002.1, Sme2.5_05180.1_g00003.1, Sme2.5_05184.1_g00003.1, Sme2.5_05192.1_g00004.1, Sme2.5_05192.1_g00005.1, Sme2.5_05193.1_g00005.1, Sme2.5_05198.1_g00003.1, Sme2.5_05199.1_g00002.1, Sme2.5_05199.1_g00003.1, Sme2.5_05200.1_g00003.1, Sme2.5_05201.1_g00003.1, Sme2.5_05201.1_g00004.1, Sme2.5_05201.1_g00005.1, Sme2.5_05204.1_g00003.1, Sme2.5_05207.1_g00006.1, Sme2.5_05211.1_g00004.1, Sme2.5_05212.1_g00001.1, Sme2.5_05214.1_g00001.1, Sme2.5_05216.1_g00003.1, Sme2.5_05217.1_g00006.1, Sme2.5_05223.1_g00003.1,
Sme2.5_05223.1_g00004.1, Sme2.5_05225.1_g00004.1, Sme2.5_05225.1_g00006.1, Sme2.5_05233.1_g00002.1, Sme2.5_05234.1_g00005.1, Sme2.5_05238.1_g00001.1, Sme2.5_05238.1_g00003.1, Sme2.5_05238.1_g00004.1, Sme2.5_05242.1_g00005.1, Sme2.5_05246.1_g00004.1, Sme2.5_05247.1_g00007.1, Sme2.5_05247.1_g00008.1, Sme2.5_05247.1_g00011.1, Sme2.5_05250.1_g00003.1, Sme2.5_05253.1_g00004.1, Sme2.5_05259.1_g00007.1, Sme2.5_05260.1_g00003.1, Sme2.5_05262.1_g00005.1, Sme2.5_05264.1_g00005.1, Sme2.5_05265.1_g00003.1, Sme2.5_05265.1_g00006.1, Sme2.5_05267.1_g00005.1, Sme2.5_05267.1_g00006.1, Sme2.5_05269.1_g00004.1, Sme2.5_05269.1_g00005.1,
Sme2.5_05272.1_g00005.1, Sme2.5_05273.1_g00001.1, Sme2.5_05273.1_g00005.1, Sme2.5_05275.1_g00001.1, Sme2.5_05285.1_g00002.1, Sme2.5_05285.1_g00003.1, Sme2.5_05285.1_g00005.1, Sme2.5_05287.1_g00005.1, Sme2.5_05290.1_g00004.1, Sme2.5_05293.1_g00002.1, Sme2.5_05293.1_g00003.1, Sme2.5_05293.1_g00004.1, Sme2.5_05298.1_g00001.1, Sme2.5_05299.1_g00004.1, Sme2.5_05302.1_g00003.1, Sme2.5_05302.1_g00007.1, Sme2.5_05303.1_g00001.1, Sme2.5_05303.1_g00004.1, Sme2.5_05305.1_g00005.1, Sme2.5_05306.1_g00002.1, Sme2.5_05311.1_g00002.1, Sme2.5_05311.1_g00005.1, Sme2.5_05312.1_g00003.1, Sme2.5_05312.1_g00004.1, Sme2.5_05313.1_g00003.1,
Sme2.5_05315.1_g00003.1, Sme2.5_05315.1_g00004.1, Sme2.5_05315.1_g00005.1, Sme2.5_05316.1_g00003.1, Sme2.5_05326.1_g00006.1, Sme2.5_05329.1_g00001.1, Sme2.5_05331.1_g00002.1, Sme2.5_05333.1_g00001.1, Sme2.5_05334.1_g00002.1, Sme2.5_05334.1_g00007.1, Sme2.5_05343.1_g00008.1, Sme2.5_05345.1_g00003.1, Sme2.5_05355.1_g00002.1, Sme2.5_05356.1_g00012.1, Sme2.5_05357.1_g00004.1, Sme2.5_05360.1_g00002.1, Sme2.5_05363.1_g00002.1, Sme2.5_05363.1_g00004.1, Sme2.5_05369.1_g00002.1, Sme2.5_05372.1_g00004.1, Sme2.5_05379.1_g00005.1, Sme2.5_05379.1_g00006.1, Sme2.5_05384.1_g00001.1, Sme2.5_05385.1_g00002.1, Sme2.5_05387.1_g00006.1,
Sme2.5_05387.1_g00007.1, Sme2.5_05389.1_g00004.1, Sme2.5_05390.1_g00003.1, Sme2.5_05391.1_g00003.1, Sme2.5_05392.1_g00002.1, Sme2.5_05398.1_g00004.1, Sme2.5_05402.1_g00004.1, Sme2.5_05403.1_g00003.1, Sme2.5_05406.1_g00005.1, Sme2.5_05415.1_g00002.1, Sme2.5_05418.1_g00002.1, Sme2.5_05420.1_g00003.1, Sme2.5_05420.1_g00006.1, Sme2.5_05421.1_g00001.1, Sme2.5_05421.1_g00004.1, Sme2.5_05421.1_g00005.1, Sme2.5_05422.1_g00004.1, Sme2.5_05423.1_g00002.1, Sme2.5_05424.1_g00002.1, Sme2.5_05428.1_g00003.1, Sme2.5_05428.1_g00004.1, Sme2.5_05431.1_g00001.1, Sme2.5_05432.1_g00002.1, Sme2.5_05436.1_g00002.1, Sme2.5_05437.1_g00005.1,
Sme2.5_05439.1_g00001.1, Sme2.5_05440.1_g00003.1, Sme2.5_05440.1_g00008.1, Sme2.5_05446.1_g00004.1, Sme2.5_05446.1_g00005.1, Sme2.5_05449.1_g00004.1, Sme2.5_05452.1_g00006.1, Sme2.5_05452.1_g00013.1, Sme2.5_05454.1_g00002.1, Sme2.5_05456.1_g00005.1, Sme2.5_05457.1_g00003.1, Sme2.5_05466.1_g00002.1, Sme2.5_05469.1_g00008.1, Sme2.5_05471.1_g00001.1, Sme2.5_05474.1_g00002.1, Sme2.5_05476.1_g00003.1, Sme2.5_05478.1_g00002.1, Sme2.5_05479.1_g00001.1, Sme2.5_05483.1_g00004.1, Sme2.5_05485.1_g00005.1, Sme2.5_05490.1_g00002.1, Sme2.5_05492.1_g00002.1, Sme2.5_05493.1_g00002.1, Sme2.5_05493.1_g00004.1, Sme2.5_05494.1_g00005.1

Regulon: Sme2.5_01191.1_g00008.1 targets
